RNA processing > organelle machinery > pre-mRNA splicing
Brassica napus, MapMan bin assignment (PLAZA 5.0)

Identifier: 16.11.4
Parent bin: RNA processing > organelle machinery
Child terms with annotated genes: RNA processing > organelle machinery > pre-mRNA splicing > plastidial RNA splicing (45); RNA processing > organelle machinery > pre-mRNA splicing > mitochondrial RNA splicing (44)

RNA processing > organelle machinery > pre-mRNA splicing > plastidial RNA splicing (45):
C09p60860, C06p18100, A07p31180, A06p06610, A09p00250, A07p00620, A09p41230, A06p14500, A05p44610, C05p22700, A01p01450, A02p03420, A07p36480, C07p41690, C07p07940, A02p39350, C05p39830, C01p01620, C06p43940, C09p02420, C01p28860, C03p71020, C03p70950, C06p36230, A09p05790,
A06p36800, C09p06400, A09p02310, C05p16720, C07p01140, C05p08020, A10p22910, A05p25610, A06p20680, C02p59080, A06p20770, C06p21390, C09p75200, A07p04960, A01p16560, A01p23220, A07p19670, C02p08180, C09p00880, C01p20770

RNA processing > organelle machinery > pre-mRNA splicing > mitochondrial RNA splicing (44):
A01p25010, A01p25040, A01p32850, A02p09990, A02p13610, A02p35540, A02p43270, A03p39640, A03p46560, A04p29790, A05p04170, A05p19210, A05p26460, A06p41080, A06p45460, A07p40160, A07p40530, A09p00640, A09p36490, A09p53410, A10p04990, A10p32060, C01p31240, C01p31270, C01p41940,
C02p16570, C02p21950, C02p54320, C02p63290, C03p48040, C04p04940, C04p67050, C05p04580, C05p28800, C05p41050, C06p13600, C06p48510, C06p48920, C07p30510, C07p36660, C07p44630, C08p36220, C09p00220, C09p72780
